O-Antigen nucleotide sugar biosynthesis - Prosopis cineraria
KEGG pathway pcin00541
Organism: Prosopis cineraria (Eukaryotes > Plants > Eudicots > Pea family)
Derived from the reference map by orthology, which does not show that the pathway is active here.
Class: Metabolism > Glycan biosynthesis and metabolism

UDP-L-Rha biosynthesis, UDP-Glc => UDP-L-Rha (module M01021, complete in this genome):
Step 1: UDP-glucose => UDP-4-dehydro-6-deoxy-D-glucose. UDP-glucose <=> UDP-4-dehydro-6-deoxy-D-glucose + H2O (R00293, EC 4.2.1.76). Catalysed by UDP-glucose 4,6-dehydratase: 129294107, 129298943, 129302235, 129314429, 129316142.
Step 2: UDP-4-dehydro-6-deoxy-D-glucose <=> UDP-4-keto-rhamnose (R08704, EC 1.1.1.-, 5.1.3.-). Catalysed by 3,5-epimerase/4-reductase: 129321606.
Step 3: UDP-4-keto-rhamnose => UDP-L-rhamnose. UDP-4-keto-rhamnose + NADPH + H+ <=> UDP-L-rhamnose + NADP+ (R08705, EC 1.1.1.-). Catalysed by 3,5-epimerase/4-reductase: 129321606.

GDP-L-Fuc biosynthesis, GDP-Man => GDP-L-Fuc (module M01016, complete in this genome):
Step 1: GDP-mannose => GDP-4-dehydro-6-deoxy-D-mannose. GDP-mannose <=> GDP-4-dehydro-6-deoxy-D-mannose + H2O (R00888, EC 4.2.1.47). Catalysed by GDPmannose 4,6-dehydratase: 129322249.
Step 2: GDP-4-dehydro-6-deoxy-D-mannose => GDP-L-fucose. GDP-L-fucose + NADP+ <=> GDP-4-dehydro-6-deoxy-D-mannose + NADPH + H+ (R05692, EC 1.1.1.271). Catalysed by GDP-L-fucose synthase: 129320781.

CMP-KDO biosynthesis, ribulose-5P => CMP-KDO (module M00063, partly present):
Step 1: D-Ribulose 5-phosphate <=> D-Arabinose 5-phosphate. D-Arabinose 5-phosphate <=> D-Ribulose 5-phosphate (R01530, EC 5.3.1.13). Catalysed by arabinose-5-phosphate isomerase: 129289439, 129298147, 129298387.
Step 2: D-Arabinose 5-phosphate => 3-Deoxy-D-manno-octulosonate 8-phosphate. 3-Deoxy-D-manno-octulosonate 8-phosphate + Orthophosphate <=> Phosphoenolpyruvate + D-Arabinose 5-phosphate + H2O (R03254, EC 2.5.1.55). Catalysed by 2-dehydro-3-deoxyphosphooctonate aldolase (KDO 8-P synthase): 129299183, 129321548.
Step 3: 3-Deoxy-D-manno-octulosonate 8-phosphate => 3-Deoxy-D-manno-octulosonate. Reaction R03350. No gene is listed for this step.
Step 4: 3-Deoxy-D-manno-octulosonate => CMP-3-deoxy-D-manno-octulosonate. CTP + 3-Deoxy-D-manno-octulosonate <=> Diphosphate + CMP-3-deoxy-D-manno-octulosonate (R03351, EC 2.7.7.38). Catalysed by 3-deoxy-manno-octulosonate cytidylyltransferase (CMP-KDO synthetase): 129315811.

Further reactions:
  UDP-glucose => UDP-glucuronate. UDP-glucose + H2O + 2 NAD+ <=> UDP-glucuronate + 2 NADH + 2 H+ (R00286, EC 1.1.1.22). Catalysed by UDPglucose 6-dehydrogenase: 129306177, 129311376, 129320063, 129323045.
  D-Mannose 1-phosphate <=> GDP-mannose. GTP + D-Mannose 1-phosphate <=> Diphosphate + GDP-mannose (R00885, EC 2.7.7.13). Catalysed by mannose-1-phosphate guanylyltransferase: 129302876, 129305191, 129308278.
  Ferricytochrome b5 => Ferrocytochrome b5. NADH + 2 Ferricytochrome b5 <=> NAD+ + 2 Ferrocytochrome b5 + H+ (R00100, EC 1.6.2.2). Catalysed by cytochrome-b5 reductase: 129294950, 129299256, 129302860, 129304984, 129305945, 129312683, 129319445.
  D-Glucose 1-phosphate <=> UDP-glucose. UTP + D-Glucose 1-phosphate <=> Diphosphate + UDP-glucose (R00289, EC 2.7.7.64, 2.7.7.9). Catalysed by UTP--glucose-1-phosphate uridylyltransferase: 129299231, 129299938, 129303772, 129315530, 129318281; UDP-sugar pyrophosphorylase: 129294265, 129304189; UTP---glucose-1-phosphate uridylyltransferase: 129294112.
  N-Acetyl-alpha-D-glucosamine 1-phosphate => UDP-N-acetyl-alpha-D-glucosamine. UTP + N-Acetyl-alpha-D-glucosamine 1-phosphate <=> Diphosphate + UDP-N-acetyl-alpha-D-glucosamine (R00416, EC 2.7.7.23). Catalysed by UDP-N-acetylglucosamine/UDP-N-acetylgalactosamine diphosphorylase: 129285269.

Modules complete in this genome:
  GDP-L-Fuc biosynthesis, GDP-Man => GDP-L-Fuc (M01016)
  UDP-L-Rha biosynthesis, UDP-Glc => UDP-L-Rha (M01021)
